Organism: Hyphomonas atlantica. Proteins placed by automatic annotation (unreviewed entries).

Sub-pathway: D-ribose 5-phosphate from beta-D-ribopyranose
Step 2 of 2: ribokinase (EC 2.7.1.15). Genes: rbsK (HY36_09950, A0A059DXK9), rbsK (HY36_09005, A0A059DY56)
  D-ribose + ATP = D-ribose 5-phosphate + ADP + H(+) [RHEA:13697]

Pathway: D-ribose degradation (carbohydrate metabolism) in Hyphomonas atlantica.
